Pathway: Pantothenate and CoA biosynthesis - Leminorella grimontii
KEGG pathway lgb00770
Organism: Leminorella grimontii (Prokaryotes > Bacteria > Enterobacteria > Leminorella)
Derived from the reference map by orthology, which does not show that the pathway is active here.
Only part of this genome's gene assignments is listed here.
Class: Metabolism > Metabolism of cofactors and vitamins

## Coenzyme A biosynthesis, pantothenate => CoA (module M00120, complete in this genome)
1. Pantothenate => D-4'-Phosphopantothenate. ATP + Pantothenate <=> ADP + D-4'-Phosphopantothenate (R03018, EC 2.7.1.33). Catalysed by type I pantothenate kinase: coaA (V8L73_17700).
2. D-4'-Phosphopantothenate => (R)-4'-Phosphopantothenoyl-L-cysteine. CTP + D-4'-Phosphopantothenate + L-Cysteine <=> CMP + Diphosphate + (R)-4'-Phosphopantothenoyl-L-cysteine (R04231, EC 6.3.2.5). Catalysed by phosphopantothenoylcysteine decarboxylase / phosphopantothenate---cysteine ligase: coaBC (V8L73_01210).
3. (R)-4'-Phosphopantothenoyl-L-cysteine => Pantetheine 4'-phosphate. (R)-4'-Phosphopantothenoyl-L-cysteine <=> Pantetheine 4'-phosphate + CO2 (R03269, EC 4.1.1.36). Catalysed by phosphopantothenoylcysteine decarboxylase / phosphopantothenate---cysteine ligase: coaBC.
4. Pantetheine 4'-phosphate <=> Dephospho-CoA. ATP + Pantetheine 4'-phosphate <=> Diphosphate + Dephospho-CoA (R03035, EC 2.7.7.3). Catalysed by pantetheine-phosphate adenylyltransferase: coaD (V8L73_01235).
5. Dephospho-CoA => CoA. ATP + Dephospho-CoA <=> ADP + CoA (R00130, EC 2.7.1.24). Catalysed by dephospho-CoA kinase: coaE (V8L73_13790).

## Pantothenate biosynthesis, valine/L-aspartate => pantothenate (module M00119, complete in this genome)
1. L-Valine <=> 3-Methyl-2-oxobutanoic acid. Reaction R01214.
2. 3-Methyl-2-oxobutanoic acid => 2-Dehydropantoate. 5,10-Methylenetetrahydrofolate + 3-Methyl-2-oxobutanoic acid + H2O <=> Tetrahydrofolate + 2-Dehydropantoate (R01226, EC 2.1.2.11). Catalysed by 3-methyl-2-oxobutanoate hydroxymethyltransferase: panB (V8L73_04175).
3. 2-Dehydropantoate <=> (R)-Pantoate. (R)-Pantoate + NADP+ <=> 2-Dehydropantoate + NADPH + H+ (R02472, EC 1.1.1.169). Catalysed by 2-dehydropantoate 2-reductase: panE (V8L73_02730).
4. New starting compound: L-Aspartate => beta-Alanine. L-Aspartate <=> beta-Alanine + CO2 (R00489, EC 4.1.1.11). Catalysed by aspartate 1-decarboxylase: panD (V8L73_04180).
5. (R)-Pantoate + beta-Alanine => Pantothenate. ATP + (R)-Pantoate + beta-Alanine <=> AMP + Diphosphate + Pantothenate (R02473, EC 6.3.2.1). Catalysed by pantoate--beta-alanine ligase: panC (V8L73_08260).

## Further reactions
  Pantetheine 4'-phosphate <=> Dephospho-CoA. Dephospho-CoA + H2O <=> Pantetheine 4'-phosphate + AMP (R03036, EC 3.6.1.9). Catalysed by nucleoside triphosphate diphosphatase: mazG (V8L73_13040).
  Pyruvate => (S)-2-Acetolactate. (S)-2-Acetolactate + CO2 <=> 2 Pyruvate (R00226, EC 2.2.1.6). Catalysed by acetolactate synthase I/III small subunit: ilvN (V8L73_09685), ilvN (V8L73_13940); acetolactate synthase II small subunit: ilvM (V8L73_19090).
  (S)-2-Acetolactate => (R)-2,3-Dihydroxy-3-methylbutanoate. (R)-2,3-Dihydroxy-3-methylbutanoate + NADP+ <=> (S)-2-Acetolactate + NADPH + H+ (R04439, EC 1.1.1.86). Catalysed by ketol-acid reductoisomerase: ilvC (V8L73_19055).
  (R)-2,3-Dihydroxy-3-methylbutanoate => 3-Methyl-2-oxobutanoic acid. (R)-2,3-Dihydroxy-3-methylbutanoate <=> 3-Methyl-2-oxobutanoic acid + H2O (R04441, EC 4.2.1.9). Catalysed by dihydroxy-acid dehydratase: ilvD (V8L73_11400), ilvD (V8L73_19080).
  Pantetheine => Pantetheine 4'-phosphate. ATP + Pantetheine <=> ADP + Pantetheine 4'-phosphate (R02971, EC 2.7.1.33). Catalysed by type I pantothenate kinase: coaA.
  N-((R)-Pantothenoyl)-L-cysteine => (R)-4'-Phosphopantothenoyl-L-cysteine. ATP + N-((R)-Pantothenoyl)-L-cysteine <=> ADP + (R)-4'-Phosphopantothenoyl-L-cysteine (R04391, EC 2.7.1.33). Catalysed by type I pantothenate kinase: coaA.

## Modules complete in this genome
  Valine/isoleucine biosynthesis, pyruvate => valine / 2-oxobutanoate => isoleucine (M00019)
  Pantothenate biosynthesis, valine/L-aspartate => pantothenate (M00119)
  Coenzyme A biosynthesis, pantothenate => CoA (M00120)
